One subsystem of EMBL GEMs Mycoplasma sturni DSM 22021, a genome-scale metabolic model of Mycoplasma sturni DSM 22021: 3 reactions and 1 gene.
The model file names no subsystems; reactions are grouped by the subsystem or pathway that their identifiers have in BiGG, VMH, KEGG or MetaCyc, so a group may be only a fragment of its pathway.

reaction | equation | compartment | EC | gene rule | PMID
Butyrate kinase | ATP + Butyrate (n-C4:0) => ADP + Butanoyl phosphate | cytosol | 2.7.2.7 | - | -
Phosphate butyryltransferase | Butanoyl-CoA + Phosphate <=> CoA + Butanoyl phosphate | cytosol | 2.3.1.19 | WP_036464166.1 | -
HCO3 equilibration reaction | CO2 + H2O <=> H+ + Bicarbonate | cytosol | 4.2.1.1 | none (spontaneous) | -

Subsystem: Butanoate metabolism